Organism: Boechera stricta
Source: PlantRegMap
Method: promoter scan with the factor's binding motif, no further support

Genes with the motif in their promoter (1532):
Bostr.24513s0037, Bostr.7867s0782, Bostr.4825s0019, Bostr.7867s1476, Bostr.19424s1029, Bostr.26833s0943, Bostr.7128s0529, Bostr.7365s0052, Bostr.9638s0007, Bostr.26833s0299, Bostr.25993s0471, Bostr.25463s0308, Bostr.13158s0135, Bostr.15697s0022, Bostr.20129s0535, Bostr.29246s0026, Bostr.29044s0064, Bostr.18351s0321, Bostr.29827s0118, Bostr.12659s0071, Bostr.29827s0210, Bostr.26675s0269, Bostr.0556s0144, Bostr.16335s0007, Bostr.26527s0471,
Bostr.18473s0367, Bostr.2902s0367, Bostr.19424s0250, Bostr.19424s0161, Bostr.7128s0007, Bostr.12302s0105, Bostr.7867s0850, Bostr.25993s0607, Bostr.19424s1121, Bostr.13671s0133, Bostr.12659s0256, Bostr.27991s0153, Bostr.28625s0139, Bostr.30275s0285, Bostr.9638s0058, Bostr.19424s0885, Bostr.30275s0303, Bostr.20129s0253, Bostr.28508s0001, Bostr.13158s0252, Bostr.10199s0053, Bostr.0597s0048, Bostr.15774s0163, Bostr.24513s0222, Bostr.10199s0132,
Bostr.29044s0089, Bostr.12302s0157, Bostr.3359s0120, Bostr.15697s0018, Bostr.10273s0159, Bostr.13158s0305, Bostr.23794s0108, Bostr.18473s0303, Bostr.6758s0020, Bostr.26675s0430, Bostr.12659s0259, Bostr.15774s0151, Bostr.28625s0299, Bostr.2983s0225, Bostr.19424s0401, Bostr.0568s0370, Bostr.23794s0218, Bostr.26959s0442, Bostr.7200s0046, Bostr.13129s0112, Bostr.23794s0326, Bostr.7200s0076, Bostr.19424s0628, Bostr.10689s0067, Bostr.7867s0871,
Bostr.13671s0390, Bostr.23794s0378, Bostr.25542s0020, Bostr.6251s0153, Bostr.25542s0072, Bostr.10040s0274, Bostr.15774s0130, Bostr.7867s1140, Bostr.26326s0122, Bostr.18473s0229, Bostr.10040s0264, Bostr.7867s0845, Bostr.18351s0120, Bostr.3877s0056, Bostr.2570s0036, Bostr.7867s1464, Bostr.25993s0350, Bostr.13129s0335, Bostr.12184s0001, Bostr.10064s0078, Bostr.7867s1072, Bostr.27970s0001, Bostr.7867s0259, Bostr.10273s0311, Bostr.2021s0093,
Bostr.19424s0064, Bostr.20903s0102, Bostr.26833s0465, Bostr.13671s0195, Bostr.23794s0228, Bostr.19424s0239, Bostr.10273s0017, Bostr.25993s0419, Bostr.5325s0104, Bostr.20055s0069, Bostr.26128s0002, Bostr.28625s0297, Bostr.27991s0202, Bostr.23794s0161, Bostr.26326s0149, Bostr.9017s0001, Bostr.10273s0022, Bostr.6251s0166, Bostr.6864s0286, Bostr.19424s0658, Bostr.3148s0256, Bostr.26833s0501, Bostr.10199s0014, Bostr.2902s0033, Bostr.10199s0128,
Bostr.18473s0159, Bostr.19424s0011, Bostr.25993s0405, Bostr.10040s0231, Bostr.26833s0109, Bostr.30275s0174, Bostr.10040s0049, Bostr.26527s0376, Bostr.15894s0001, Bostr.7365s0066, Bostr.0124s0060, Bostr.2618s0046, Bostr.13404s0046, Bostr.2902s0280, Bostr.7867s0349, Bostr.26959s0115, Bostr.14419s0017, Bostr.16335s0034, Bostr.25219s0120, Bostr.26833s0156, Bostr.6864s0105, Bostr.19424s0291, Bostr.15697s0314, Bostr.7903s0164, Bostr.0568s0425,
Bostr.0568s0061, Bostr.2128s0131, Bostr.13404s0010, Bostr.30275s0052, Bostr.25993s0235, Bostr.12302s0112, Bostr.26675s0246, Bostr.29344s0009, Bostr.4824s0039, Bostr.5022s0135, Bostr.0556s0179, Bostr.28625s0019, Bostr.26326s0071, Bostr.24513s0014, Bostr.13158s0100, Bostr.17016s0021, Bostr.7200s0192, Bostr.16958s0001, Bostr.22252s0356, Bostr.15697s0008, Bostr.10689s0083, Bostr.19424s0433, Bostr.10199s0095, Bostr.5224s0016, Bostr.9600s0037,
Bostr.19424s0112, Bostr.3148s0257, Bostr.0556s0004, Bostr.19424s1160, Bostr.30057s0006, Bostr.3288s0126, Bostr.5763s0050, Bostr.19424s0321, Bostr.25219s0078, Bostr.0568s0391, Bostr.0556s0038, Bostr.6758s0075, Bostr.0568s0314, Bostr.5325s0116, Bostr.0697s0010, Bostr.29827s0186, Bostr.23794s0358, Bostr.26833s0658, Bostr.2983s0056, Bostr.26833s0744, Bostr.15774s0209, Bostr.24162s0001, Bostr.0597s0171, Bostr.30275s0108, Bostr.10689s0059,
Bostr.13158s0282, Bostr.25463s0114, Bostr.7128s0061, Bostr.26527s0343, Bostr.18351s0225, Bostr.0697s0126, Bostr.9741s0007, Bostr.23794s0241, Bostr.2128s0144, Bostr.2570s0315, Bostr.26959s0258, Bostr.23794s0499, Bostr.10689s0035, Bostr.0568s0267, Bostr.22252s0121, Bostr.0556s0774, Bostr.20129s0277, Bostr.13404s0024, Bostr.29223s0126, Bostr.29827s0241, Bostr.13208s0025, Bostr.10689s0066, Bostr.26833s0415, Bostr.26833s0261, Bostr.26527s0299,
Bostr.2392s0002, Bostr.0556s0324, Bostr.7128s0612, Bostr.0556s0230, Bostr.7365s0053, Bostr.12722s0017, Bostr.0568s0502, Bostr.7305s0036, Bostr.7903s0176, Bostr.25219s0534, Bostr.28625s0273, Bostr.19110s0002, Bostr.28243s0061, Bostr.7867s1189, Bostr.25993s0554, Bostr.15697s0030, Bostr.2128s0078, Bostr.18473s0382, Bostr.0597s0021, Bostr.13129s0172, Bostr.26675s0101, Bostr.26675s0015, Bostr.20129s0090, Bostr.25993s0562, Bostr.26833s0688,
Bostr.25219s0055, Bostr.0556s0175, Bostr.26833s0159, Bostr.30275s0173, Bostr.23794s0173, Bostr.15774s0136, Bostr.12659s0097, Bostr.26959s0266, Bostr.7903s0102, Bostr.29827s0082, Bostr.28625s0166, Bostr.7867s1506, Bostr.7305s0054, Bostr.24513s0183, Bostr.26833s0053, Bostr.13671s0165, Bostr.19424s0071, Bostr.12302s0065, Bostr.28243s0046, Bostr.7867s0849, Bostr.3279s0024, Bostr.8169s0024, Bostr.3288s0068, Bostr.26833s0665, Bostr.27991s0118,
Bostr.29827s0295, Bostr.30275s0344, Bostr.23794s0235, Bostr.7200s0062, Bostr.7867s0981, Bostr.13208s0021, Bostr.22157s0063, Bostr.7128s0289, Bostr.0597s0025, Bostr.18351s0290, Bostr.5763s0071, Bostr.7200s0069, Bostr.0568s0097, Bostr.20129s0346, Bostr.10040s0302, Bostr.7867s0494, Bostr.26675s0039, Bostr.7867s0866, Bostr.18351s0277, Bostr.25570s0016, Bostr.0597s0199, Bostr.18351s0298, Bostr.8169s0015, Bostr.13671s0342, Bostr.0568s0409,
Bostr.13129s0408, Bostr.6864s0130, Bostr.20505s0120, Bostr.5325s0102, Bostr.26326s0079, Bostr.9741s0008, Bostr.3640s0145, Bostr.7867s1115, Bostr.23204s0001, Bostr.20129s0164, Bostr.1040s0014, Bostr.2902s0118, Bostr.26833s0317, Bostr.24340s0018, Bostr.29827s0112, Bostr.23794s0162, Bostr.10273s0364, Bostr.19427s0041, Bostr.13158s0353, Bostr.29514s0055, Bostr.18351s0383, Bostr.0556s0159, Bostr.13083s0023, Bostr.7128s0460, Bostr.7128s0337,
Bostr.6864s0043, Bostr.2983s0168, Bostr.25993s0430, Bostr.25375s0043, Bostr.7867s0652, Bostr.7867s0713, Bostr.7128s0292, Bostr.10273s0261, Bostr.0568s0478, Bostr.13129s0156, Bostr.13158s0304, Bostr.28625s0113, Bostr.18351s0273, Bostr.10040s0260, Bostr.30057s0019, Bostr.0568s0258, Bostr.6020s0001, Bostr.7128s0498, Bostr.22948s0001, Bostr.13671s0208, Bostr.6864s0226, Bostr.26527s0450, Bostr.15697s0137, Bostr.0556s0669, Bostr.29344s0004,
Bostr.24513s0088, Bostr.18351s0074, Bostr.10199s0054, Bostr.28243s0067, Bostr.23794s0359, Bostr.2392s0055, Bostr.17016s0004, Bostr.2570s0345, Bostr.18351s0254, Bostr.25219s0516, Bostr.19424s0045, Bostr.22252s0186, Bostr.7867s0852, Bostr.15774s0014, Bostr.2570s0068, Bostr.8169s0011, Bostr.7903s0044, Bostr.13208s0046, Bostr.26833s0544, Bostr.8819s0179, Bostr.7867s1533, Bostr.23794s0807, Bostr.7903s0065, Bostr.0568s0345, Bostr.7128s0455,
Bostr.7867s1122, Bostr.13158s0087, Bostr.25542s0143, Bostr.20505s0095, Bostr.12302s0153, Bostr.25993s0353, Bostr.6192s0017, Bostr.22252s0239, Bostr.22687s0001, Bostr.15774s0271, Bostr.5022s0024, Bostr.2128s0129, Bostr.12319s0001, Bostr.18351s0201, Bostr.8819s0091, Bostr.8169s0025, Bostr.7867s0641, Bostr.11793s0090, Bostr.7867s0547, Bostr.26056s0001, Bostr.0556s0405, Bostr.28625s0018, Bostr.19424s1159, Bostr.18351s0137, Bostr.26675s0048,
Bostr.25219s0166, Bostr.14881s0003, Bostr.3288s0183, Bostr.10273s0129, Bostr.25219s0042, Bostr.0568s0362, Bostr.15697s0042, Bostr.7867s0003, Bostr.3053s0015, Bostr.15697s0335, Bostr.22252s0281, Bostr.19424s0713, Bostr.10273s0258, Bostr.19424s1113, Bostr.0124s0025, Bostr.5342s0018, Bostr.2983s0105, Bostr.26833s0853, Bostr.13671s0047, Bostr.10040s0174, Bostr.13671s0032, Bostr.12645s0044, Bostr.11793s0068, Bostr.22252s0027, Bostr.13671s0187,
Bostr.27991s0068, Bostr.19424s0859, Bostr.25993s0512, Bostr.7867s0862, Bostr.10273s0300, Bostr.19046s0093, Bostr.19424s0364, Bostr.2900s0002, Bostr.9017s0012, Bostr.13158s0316, Bostr.16335s0012, Bostr.5763s0076, Bostr.23794s0360, Bostr.18473s0038, Bostr.29827s0237, Bostr.6758s0023, Bostr.19424s1069, Bostr.7867s1270, Bostr.15516s0001, Bostr.2128s0093, Bostr.5325s0135, Bostr.20505s0119, Bostr.29223s0192, Bostr.25463s0151, Bostr.7867s0266,
Bostr.13208s0052, Bostr.28625s0085, Bostr.5763s0033, Bostr.29514s0025, Bostr.0597s0133, Bostr.14690s0001, Bostr.26959s0137, Bostr.20129s0252, Bostr.9345s0068, Bostr.28794s0002, Bostr.7128s0496, Bostr.0568s0132, Bostr.26959s0335, Bostr.28794s0036, Bostr.23794s0076, Bostr.25542s0018, Bostr.13671s0358, Bostr.13129s0299, Bostr.0124s0032, Bostr.29223s0167, Bostr.3640s0135, Bostr.2128s0165, Bostr.25219s0099, Bostr.30057s0011, Bostr.22495s0009,
Bostr.7128s0681, Bostr.18473s0123, Bostr.13129s0374, Bostr.7867s1263, Bostr.10689s0068, Bostr.10040s0063, Bostr.11793s0107, Bostr.13129s0427, Bostr.0124s0156, Bostr.6251s0136, Bostr.7305s0057, Bostr.25993s0452, Bostr.22252s0145, Bostr.27895s0086, Bostr.11568s0031, Bostr.13129s0173, Bostr.28625s0248, Bostr.10040s0259, Bostr.18473s0338, Bostr.24513s0057, Bostr.26675s0100, Bostr.10040s0036, Bostr.7128s0011, Bostr.25993s0185, Bostr.15654s0055,
Bostr.0568s0015, Bostr.9345s0031, Bostr.1040s0045, Bostr.5763s0030, Bostr.0556s0315, Bostr.2570s0153, Bostr.2128s0116, Bostr.15654s0058, Bostr.0556s0115, Bostr.8819s0158, Bostr.16335s0010, Bostr.6758s0045, Bostr.15697s0272, Bostr.12659s0258, Bostr.3148s0229, Bostr.13158s0187, Bostr.25219s0394, Bostr.7867s1539, Bostr.15774s0324, Bostr.25463s0163, Bostr.3751s0010, Bostr.13671s0282, Bostr.19424s0625, Bostr.5325s0094, Bostr.9638s0084,
Bostr.5022s0151, Bostr.27991s0090, Bostr.23794s0519, Bostr.7867s1581, Bostr.5022s0018, Bostr.13671s0304, Bostr.13208s0006, Bostr.0568s0160, Bostr.19412s0005, Bostr.5022s0021, Bostr.7867s1200, Bostr.8819s0086, Bostr.5325s0119, Bostr.26833s0684, Bostr.29938s0006, Bostr.13129s0409, Bostr.29827s0101, Bostr.10273s0398, Bostr.20129s0237, Bostr.15697s0122, Bostr.7867s0091, Bostr.13671s0180, Bostr.20505s0169, Bostr.3640s0175, Bostr.25542s0022,
Bostr.7305s0035, Bostr.28625s0036, Bostr.12659s0254, Bostr.18473s0121, Bostr.26833s0538, Bostr.25993s0401, Bostr.2983s0223, Bostr.6864s0233, Bostr.26833s0732, Bostr.19424s0800, Bostr.29223s0047, Bostr.5342s0001, Bostr.13129s0241, Bostr.23794s0183, Bostr.13129s0498, Bostr.30275s0135, Bostr.25219s0198, Bostr.6570s0001, Bostr.7867s0128, Bostr.0556s0556, Bostr.24513s0097, Bostr.29514s0056, Bostr.22157s0018, Bostr.26675s0057, Bostr.19424s0836,
Bostr.10273s0092, Bostr.25993s0039, Bostr.12659s0306, Bostr.13129s0252, Bostr.14881s0013, Bostr.11793s0004, Bostr.25463s0375, Bostr.18351s0304, Bostr.2021s0114, Bostr.7867s0264, Bostr.30275s0289, Bostr.15774s0243, Bostr.30275s0378, Bostr.23794s0416, Bostr.26675s0081, Bostr.2618s0065, Bostr.2902s0043, Bostr.20129s0154, Bostr.12659s0266, Bostr.26833s0006, Bostr.20129s0466, Bostr.29827s0056, Bostr.8819s0128, Bostr.17364s0002, Bostr.30275s0234,
Bostr.7867s1067, Bostr.26675s0171, Bostr.26833s0886, Bostr.3877s0010, Bostr.18351s0213, Bostr.1460s0133, Bostr.7365s0004, Bostr.2983s0216, Bostr.22252s0304, Bostr.5022s0063, Bostr.11214s0001, Bostr.5512s0001, Bostr.0556s0593, Bostr.16335s0004, Bostr.1040s0036, Bostr.1460s0010, Bostr.18473s0293, Bostr.11793s0029, Bostr.0556s0510, Bostr.13129s0150, Bostr.23794s0229, Bostr.0597s0069, Bostr.25219s0294, Bostr.1460s0002, Bostr.21515s0001,
Bostr.6864s0099, Bostr.22252s0133, Bostr.0597s0156, Bostr.19424s1088, Bostr.26833s0492, Bostr.3640s0181, Bostr.20129s0157, Bostr.23794s0724, Bostr.0568s0158, Bostr.2570s0073, Bostr.2983s0222, Bostr.0556s0628, Bostr.10273s0010, Bostr.0556s0293, Bostr.25219s0053, Bostr.7867s0285, Bostr.6864s0241, Bostr.18473s0306, Bostr.0568s0567, Bostr.18351s0232, Bostr.0568s0213, Bostr.13671s0185, Bostr.10720s0001, Bostr.13129s0333, Bostr.17584s0007,
Bostr.22252s0170, Bostr.0597s0001, Bostr.20129s0119, Bostr.25219s0278, Bostr.26833s0043, Bostr.13671s0343, Bostr.18351s0041, Bostr.20505s0003, Bostr.13671s0191, Bostr.22252s0224, Bostr.10199s0165, Bostr.25993s0218, Bostr.3359s0132, Bostr.12645s0040, Bostr.26675s0277, Bostr.20903s0010, Bostr.18813s0003, Bostr.25993s0380, Bostr.26959s0233, Bostr.13129s0190, Bostr.8169s0003, Bostr.17402s0001, Bostr.19424s0171, Bostr.26833s0280, Bostr.25993s0295,
Bostr.1460s0177, Bostr.26675s0332, Bostr.26527s0320, Bostr.30275s0153, Bostr.3288s0053, Bostr.21132s0013, Bostr.7200s0035, Bostr.21554s0005, Bostr.7867s0823, Bostr.25219s0317, Bostr.7128s0235, Bostr.7867s1478, Bostr.15774s0022, Bostr.5342s0007, Bostr.6251s0054, Bostr.29027s0002, Bostr.26326s0069, Bostr.18473s0189, Bostr.13671s0052, Bostr.5022s0036, Bostr.22252s0187, Bostr.29044s0012, Bostr.7128s0003, Bostr.4825s0006, Bostr.6251s0118,
Bostr.26959s0296, Bostr.0556s0534, Bostr.20129s0536, Bostr.25993s0302, Bostr.12645s0035, Bostr.19424s0899, Bostr.29827s0254, Bostr.29514s0023, Bostr.2128s0138, Bostr.26833s0920, Bostr.25993s0283, Bostr.2902s0281, Bostr.20129s0459, Bostr.22157s0101, Bostr.24513s0159, Bostr.2021s0117, Bostr.13671s0346, Bostr.3640s0053, Bostr.20129s0449, Bostr.2021s0101, Bostr.19424s0957, Bostr.4824s0005, Bostr.3288s0069, Bostr.16335s0035, Bostr.15654s0011,
Bostr.19424s0030, Bostr.20903s0037, Bostr.0506s0001, Bostr.0556s0052, Bostr.18351s0283, Bostr.10199s0167, Bostr.7128s0386, Bostr.25570s0020, Bostr.0568s0171, Bostr.2983s0068, Bostr.3751s0020, Bostr.7128s0249, Bostr.8169s0040, Bostr.0556s0754, Bostr.0556s0126, Bostr.2128s0074, Bostr.2902s0017, Bostr.3148s0126, Bostr.2392s0015, Bostr.0568s0063, Bostr.10040s0091, Bostr.19424s0925, Bostr.6864s0229, Bostr.11793s0078, Bostr.18975s0001,
Bostr.25219s0190, Bostr.2983s0086, Bostr.3279s0014, Bostr.20129s0497, Bostr.5022s0160, Bostr.13671s0269, Bostr.19424s0344, Bostr.26675s0309, Bostr.9345s0064, Bostr.0556s0712, Bostr.7867s0476, Bostr.26527s0199, Bostr.27991s0062, Bostr.29044s0054, Bostr.0124s0107, Bostr.13671s0261, Bostr.11793s0113, Bostr.0597s0201, Bostr.27991s0171, Bostr.7867s0558, Bostr.10273s0171, Bostr.26675s0113, Bostr.0556s0366, Bostr.13158s0125, Bostr.2021s0001,
Bostr.13671s0190, Bostr.13083s0066, Bostr.10040s0048, Bostr.20903s0021, Bostr.11568s0046, Bostr.26527s0341, Bostr.18351s0151, Bostr.7867s0671, Bostr.4825s0015, Bostr.19424s0612, Bostr.12659s0063, Bostr.3640s0057, Bostr.10273s0487, Bostr.14419s0026, Bostr.7200s0088, Bostr.24513s0203, Bostr.6773s0006, Bostr.7867s1307, Bostr.13158s0078, Bostr.1040s0037, Bostr.29827s0243, Bostr.5022s0084, Bostr.10064s0070, Bostr.20129s0276, Bostr.10199s0065,
Bostr.26527s0038, Bostr.3288s0174, Bostr.26959s0122, Bostr.29044s0102, Bostr.26959s0036, Bostr.19424s0853, Bostr.6864s0228, Bostr.8169s0054, Bostr.26675s0059, Bostr.2902s0168, Bostr.9638s0074, Bostr.19424s1155, Bostr.10040s0124, Bostr.0568s0217, Bostr.3640s0158, Bostr.25463s0260, Bostr.0568s0093, Bostr.18473s0392, Bostr.19424s0115, Bostr.25463s0123, Bostr.13671s0456, Bostr.8819s0092, Bostr.7867s0606, Bostr.30275s0342, Bostr.26959s0054,
Bostr.5022s0097, Bostr.30057s0052, Bostr.25542s0057, Bostr.7867s1015, Bostr.7867s0873, Bostr.2570s0295, Bostr.10273s0091, Bostr.2570s0291, Bostr.0124s0131, Bostr.3288s0014, Bostr.22252s0322, Bostr.20129s0266, Bostr.25570s0014, Bostr.0124s0034, Bostr.24513s0216, Bostr.2021s0069, Bostr.3288s0052, Bostr.25219s0081, Bostr.26959s0223, Bostr.13671s0320, Bostr.17584s0021, Bostr.0556s0390, Bostr.12659s0176, Bostr.23794s0623, Bostr.27299s0001,
Bostr.2902s0048, Bostr.12302s0033, Bostr.6773s0008, Bostr.19424s0388, Bostr.29827s0092, Bostr.7867s1123, Bostr.25219s0276, Bostr.6758s0022, Bostr.10040s0262, Bostr.3148s0214, Bostr.19424s0801, Bostr.13158s0166, Bostr.9600s0026, Bostr.7867s1014, Bostr.7903s0037, Bostr.10040s0193, Bostr.7867s0411, Bostr.5325s0121, Bostr.5022s0143, Bostr.22157s0092, Bostr.19424s0707, Bostr.26326s0010, Bostr.15774s0030, Bostr.23794s0097, Bostr.26675s0276,
Bostr.25463s0374, Bostr.2392s0006, Bostr.8169s0053, Bostr.26833s0863, Bostr.13158s0022, Bostr.8819s0132, Bostr.6251s0126, Bostr.22252s0105, Bostr.7867s0541, Bostr.13175s0081, Bostr.15697s0250, Bostr.23794s0399, Bostr.0124s0158, Bostr.13175s0091, Bostr.2570s0210, Bostr.25219s0395, Bostr.10040s0111, Bostr.25993s0479, Bostr.2392s0060, Bostr.0556s0759, Bostr.9600s0040, Bostr.16335s0077, Bostr.24513s0188, Bostr.13671s0178, Bostr.18473s0348,
Bostr.19424s1034, Bostr.6864s0102, Bostr.8169s0019, Bostr.13083s0017, Bostr.3148s0238, Bostr.0556s0037, Bostr.26833s0835, Bostr.26675s0052, Bostr.6864s0171, Bostr.20332s0006, Bostr.26675s0221, Bostr.26326s0112, Bostr.13129s0402, Bostr.20505s0023, Bostr.15774s0246, Bostr.26833s0636, Bostr.15697s0437, Bostr.12587s0002, Bostr.3148s0143, Bostr.20129s0088, Bostr.13175s0040, Bostr.12302s0046, Bostr.4824s0063, Bostr.15654s0048, Bostr.26675s0070,
Bostr.6864s0186, Bostr.14419s0020, Bostr.23794s0005, Bostr.12722s0018, Bostr.12659s0077, Bostr.25993s0325, Bostr.20910s0003, Bostr.7867s0029, Bostr.3148s0015, Bostr.25463s0418, Bostr.9345s0069, Bostr.29223s0193, Bostr.7867s0557, Bostr.23794s0791, Bostr.20903s0057, Bostr.13671s0021, Bostr.13404s0008, Bostr.26675s0324, Bostr.15774s0056, Bostr.2978s0001, Bostr.13129s0140, Bostr.3288s0103, Bostr.23794s0445, Bostr.7867s1348, Bostr.15774s0061,
Bostr.7867s1368, Bostr.7867s1502, Bostr.12659s0296, Bostr.26833s0004, Bostr.3148s0233, Bostr.0124s0029, Bostr.13158s0008, Bostr.26833s0287, Bostr.20903s0202, Bostr.13671s0314, Bostr.0568s0060, Bostr.15697s0382, Bostr.29223s0077, Bostr.5022s0053, Bostr.7305s0010, Bostr.0568s0131, Bostr.29827s0189, Bostr.7867s1409, Bostr.26527s0296, Bostr.12645s0026, Bostr.15774s0173, Bostr.7867s1312, Bostr.9345s0048, Bostr.26527s0095, Bostr.9345s0029,
Bostr.13129s0240, Bostr.20055s0027, Bostr.14419s0037, Bostr.7305s0046, Bostr.26833s0052, Bostr.0556s0441, Bostr.7305s0047, Bostr.26833s0615, Bostr.27895s0065, Bostr.26326s0065, Bostr.29827s0249, Bostr.13671s0078, Bostr.13722s0003, Bostr.3640s0156, Bostr.26959s0303, Bostr.3288s0122, Bostr.13129s0107, Bostr.10273s0299, Bostr.19424s0703, Bostr.23794s0863, Bostr.0568s0311, Bostr.25542s0197, Bostr.12722s0015, Bostr.5325s0120, Bostr.19424s1118,
Bostr.7867s1359, Bostr.3148s0198, Bostr.13129s0214, Bostr.0556s0559, Bostr.7867s1349, Bostr.28625s0200, Bostr.2983s0085, Bostr.8819s0004, Bostr.25993s0006, Bostr.10058s0029, Bostr.12659s0129, Bostr.29827s0207, Bostr.0556s0264, Bostr.13129s0356, Bostr.12845s0001, Bostr.15697s0369, Bostr.10689s0142, Bostr.15697s0330, Bostr.18351s0159, Bostr.28714s0001, Bostr.25494s0010, Bostr.22252s0219, Bostr.10199s0060, Bostr.19424s0085, Bostr.0568s0389,
Bostr.0568s0465, Bostr.20129s0109, Bostr.26833s0321, Bostr.12659s0189, Bostr.29223s0063, Bostr.23794s0227, Bostr.13158s0354, Bostr.13158s0108, Bostr.25993s0488, Bostr.13404s0056, Bostr.0568s0491, Bostr.16327s0001, Bostr.26527s0160, Bostr.2983s0020, Bostr.23794s0547, Bostr.10040s0102, Bostr.10040s0126, Bostr.3288s0166, Bostr.0556s0514, Bostr.20954s0001, Bostr.2651s0001, Bostr.23794s0758, Bostr.26959s0118, Bostr.3148s0270, Bostr.22252s0023,
Bostr.25542s0011, Bostr.2570s0347, Bostr.7867s1299, Bostr.6251s0052, Bostr.18351s0385, Bostr.10273s0239, Bostr.10199s0042, Bostr.12659s0335, Bostr.12302s0150, Bostr.26527s0080, Bostr.23794s0053, Bostr.25542s0012, Bostr.25993s0368, Bostr.29223s0113, Bostr.26833s0452, Bostr.25219s0211, Bostr.25219s0402, Bostr.3288s0084, Bostr.15697s0470, Bostr.13671s0436, Bostr.6864s0154, Bostr.7903s0054, Bostr.26527s0386, Bostr.26326s0134, Bostr.2128s0100,
Bostr.2902s0261, Bostr.26675s0021, Bostr.21554s0018, Bostr.20129s0463, Bostr.20505s0173, Bostr.19424s0213, Bostr.3288s0004, Bostr.7365s0027, Bostr.22157s0148, Bostr.11793s0030, Bostr.2021s0071, Bostr.29044s0053, Bostr.15774s0052, Bostr.25993s0296, Bostr.2128s0072, Bostr.28794s0028, Bostr.26675s0194, Bostr.7867s0783, Bostr.2902s0130, Bostr.15697s0039, Bostr.2128s0115, Bostr.19424s1039, Bostr.0597s0015, Bostr.0556s0040, Bostr.20055s0034,
Bostr.23794s0479, Bostr.29223s0161, Bostr.7867s0492, Bostr.12659s0252, Bostr.23794s0219, Bostr.30057s0030, Bostr.0556s0114, Bostr.14612s0001, Bostr.7867s1035, Bostr.0556s0681, Bostr.15697s0218, Bostr.25463s0370, Bostr.7867s0551, Bostr.20129s0436, Bostr.13158s0128, Bostr.10689s0027, Bostr.25219s0355, Bostr.10273s0481, Bostr.0568s0380, Bostr.5022s0133, Bostr.25542s0007, Bostr.11568s0044, Bostr.22252s0375, Bostr.10040s0194, Bostr.3359s0081,
Bostr.13671s0369, Bostr.0556s0585, Bostr.26959s0288, Bostr.23794s0160, Bostr.3359s0065, Bostr.7128s0620, Bostr.3640s0046, Bostr.7128s0084, Bostr.12645s0007, Bostr.2900s0001, Bostr.0568s0252, Bostr.13129s0066, Bostr.13671s0201, Bostr.26959s0146, Bostr.18188s0001, Bostr.24513s0173, Bostr.10064s0076, Bostr.10273s0055, Bostr.22820s0001, Bostr.0568s0511, Bostr.26326s0156, Bostr.3640s0126, Bostr.26833s0862, Bostr.15860s0007, Bostr.7128s0440,
Bostr.13083s0056, Bostr.12938s0001, Bostr.7200s0111, Bostr.27895s0133, Bostr.9638s0125, Bostr.12659s0341, Bostr.30275s0410, Bostr.7867s0243, Bostr.19424s0924, Bostr.25542s0198, Bostr.13129s0235, Bostr.29827s0017, Bostr.22252s0227, Bostr.10040s0197, Bostr.1460s0013, Bostr.26833s0768, Bostr.7128s0234, Bostr.22252s0123, Bostr.27991s0116, Bostr.25463s0246, Bostr.2902s0283, Bostr.6251s0082, Bostr.15774s0128, Bostr.7128s0306, Bostr.26833s0385,
Bostr.19424s0553, Bostr.3359s0139, Bostr.14419s0069, Bostr.23794s0687, Bostr.0568s0083, Bostr.25542s0178, Bostr.2983s0177, Bostr.18351s0021, Bostr.26833s0914, Bostr.20505s0039, Bostr.1460s0021, Bostr.26675s0095, Bostr.14547s0026, Bostr.18351s0288, Bostr.12302s0094, Bostr.23794s0045, Bostr.25542s0021, Bostr.26527s0454, Bostr.5022s0020, Bostr.6251s0157, Bostr.12659s0344, Bostr.13083s0060, Bostr.13158s0017, Bostr.5022s0131, Bostr.18473s0050,
Bostr.25542s0032, Bostr.7867s1037, Bostr.20903s0211, Bostr.26527s0252, Bostr.0697s0032, Bostr.25219s0283, Bostr.2570s0268, Bostr.0568s0551, Bostr.23794s0110, Bostr.5022s0096, Bostr.7903s0026, Bostr.24399s0051, Bostr.2199s0026, Bostr.5763s0041, Bostr.7200s0045, Bostr.1040s0015, Bostr.7128s0309, Bostr.13129s0055, Bostr.26833s0100, Bostr.26833s0365, Bostr.29344s0003, Bostr.30275s0237, Bostr.2618s0064, Bostr.20505s0172, Bostr.7128s0383,
Bostr.16335s0078, Bostr.0556s0248, Bostr.24513s0138, Bostr.0556s0180, Bostr.22157s0146, Bostr.23794s0156, Bostr.0556s0799, Bostr.5224s0021, Bostr.25463s0247, Bostr.1460s0085, Bostr.22157s0017, Bostr.7867s1045, Bostr.20903s0024, Bostr.7867s0511, Bostr.7128s0239, Bostr.22252s0369, Bostr.0556s0215, Bostr.24976s0001, Bostr.6128s0004, Bostr.7867s0978, Bostr.16335s0042, Bostr.19424s0471, Bostr.13671s0362, Bostr.2199s0032, Bostr.25849s0012,
Bostr.2837s0001, Bostr.6251s0125, Bostr.18473s0369, Bostr.9741s0005, Bostr.6251s0112, Bostr.8819s0073, Bostr.19424s0387, Bostr.0556s0528, Bostr.26681s0001, Bostr.26527s0418, Bostr.10273s0158, Bostr.7867s0265, Bostr.3751s0025, Bostr.19424s0675, Bostr.6251s0103, Bostr.19424s0241, Bostr.3288s0185, Bostr.7886s0001, Bostr.10273s0275, Bostr.20903s0097, Bostr.25463s0059, Bostr.25219s0255, Bostr.0597s0126, Bostr.12659s0307, Bostr.18351s0415,
Bostr.7867s0564, Bostr.19424s0763, Bostr.27991s0192, Bostr.25219s0361, Bostr.10273s0340, Bostr.22157s0050, Bostr.15697s0159, Bostr.15774s0338, Bostr.22157s0117, Bostr.19424s0262, Bostr.25993s0319, Bostr.15654s0041, Bostr.26959s0260, Bostr.26833s0105, Bostr.20905s0001, Bostr.6864s0285, Bostr.7128s0610, Bostr.2570s0124, Bostr.18473s0128, Bostr.26675s0404, Bostr.25463s0092, Bostr.26833s0104, Bostr.6864s0014, Bostr.13158s0121, Bostr.19427s0045,
Bostr.25219s0354, Bostr.0556s0116, Bostr.7903s0043, Bostr.29344s0008, Bostr.25993s0341, Bostr.7867s0894, Bostr.7867s0905, Bostr.4824s0032, Bostr.26833s0951, Bostr.26527s0012, Bostr.26959s0340, Bostr.25219s0147, Bostr.0568s0503, Bostr.18351s0245, Bostr.0556s0497, Bostr.0568s0017, Bostr.4824s0013, Bostr.28625s0140, Bostr.26959s0334, Bostr.8169s0023, Bostr.29827s0223, Bostr.16335s0002, Bostr.13208s0024, Bostr.26326s0031, Bostr.7128s0618,
Bostr.30275s0407, Bostr.13158s0324, Bostr.19046s0037, Bostr.13129s0084, Bostr.25993s0408, Bostr.2128s0119, Bostr.20129s0469, Bostr.29223s0102, Bostr.29223s0143, Bostr.29223s0188, Bostr.7867s1145, Bostr.3751s0026, Bostr.25993s0232, Bostr.20129s0251, Bostr.23794s0518, Bostr.12659s0384, Bostr.8819s0045, Bostr.0556s0063, Bostr.22252s0292, Bostr.0561s0001, Bostr.19416s0002, Bostr.9638s0103, Bostr.26959s0009, Bostr.22252s0355, Bostr.3640s0038,
Bostr.0556s0012, Bostr.13158s0314, Bostr.7867s0903, Bostr.2021s0091, Bostr.25993s0272, Bostr.0556s0039, Bostr.15654s0076, Bostr.2570s0022, Bostr.11568s0036, Bostr.26675s0172, Bostr.25517s0003, Bostr.25993s0376, Bostr.13129s0497, Bostr.13671s0097, Bostr.10273s0276, Bostr.13671s0227, Bostr.7867s1217, Bostr.2902s0036, Bostr.0568s0197, Bostr.25463s0352, Bostr.27895s0080, Bostr.19427s0035, Bostr.3148s0082, Bostr.30057s0053, Bostr.10040s0051,
Bostr.0568s0236, Bostr.10273s0023, Bostr.3640s0151, Bostr.8819s0030, Bostr.17016s0003, Bostr.27991s0209, Bostr.7867s0667, Bostr.7305s0076, Bostr.2570s0303, Bostr.10199s0031, Bostr.26527s0324, Bostr.18473s0086, Bostr.20129s0433, Bostr.3148s0145, Bostr.26527s0163, Bostr.7867s0499, Bostr.12659s0190, Bostr.25993s0468, Bostr.23794s0701, Bostr.12302s0101, Bostr.2128s0009, Bostr.0597s0081, Bostr.29044s0035, Bostr.17775s0014, Bostr.19424s0290,
Bostr.3751s0030, Bostr.5022s0154, Bostr.26833s0747, Bostr.18351s0395, Bostr.26833s0800, Bostr.18351s0282, Bostr.12302s0142, Bostr.6864s0041, Bostr.26128s0001, Bostr.24513s0082, Bostr.12659s0413, Bostr.24513s0072, Bostr.25993s0472, Bostr.0556s0187, Bostr.7867s1231, Bostr.25993s0570, Bostr.15697s0251, Bostr.7867s0662, Bostr.6864s0227, Bostr.20129s0145, Bostr.9741s0010, Bostr.2983s0213, Bostr.25542s0034, Bostr.5022s0127, Bostr.22157s0062,
Bostr.7128s0103, Bostr.24513s0130, Bostr.13158s0322, Bostr.8555s0001, Bostr.25993s0453, Bostr.0568s0184, Bostr.18351s0231, Bostr.10199s0116, Bostr.29505s0037, Bostr.29505s0016, Bostr.10040s0045, Bostr.13671s0193, Bostr.7867s1456, Bostr.20055s0065, Bostr.7128s0404, Bostr.25993s0124, Bostr.26833s0016, Bostr.13129s0052, Bostr.29827s0158, Bostr.18351s0327, Bostr.26833s0075, Bostr.11793s0024, Bostr.18351s0391, Bostr.30275s0412, Bostr.13129s0387,
Bostr.20055s0070, Bostr.25993s0215, Bostr.27991s0189, Bostr.7128s0104, Bostr.25993s0308, Bostr.0597s0172, Bostr.10689s0102, Bostr.0568s0016, Bostr.0556s0646, Bostr.20129s0147, Bostr.5022s0009, Bostr.2570s0065, Bostr.3359s0048, Bostr.29827s0245, Bostr.7128s0141, Bostr.0142s0001, Bostr.26326s0054, Bostr.17967s0001, Bostr.19424s0211, Bostr.29827s0194, Bostr.26959s0263, Bostr.15774s0135, Bostr.19424s0310, Bostr.4824s0027, Bostr.10479s0001,
Bostr.13671s0340, Bostr.0568s0396, Bostr.29044s0105, Bostr.30275s0172, Bostr.6758s0052, Bostr.26028s0002, Bostr.25219s0140, Bostr.15774s0077, Bostr.7867s1056, Bostr.29246s0027, Bostr.26527s0291, Bostr.13129s0397, Bostr.18351s0285, Bostr.7867s0309, Bostr.7128s0096, Bostr.5325s0045, Bostr.25219s0045, Bostr.13129s0120, Bostr.3359s0073, Bostr.6251s0158, Bostr.13671s0303, Bostr.7128s0038, Bostr.18473s0261, Bostr.29223s0043, Bostr.10040s0296,
Bostr.0556s0145, Bostr.20129s0200, Bostr.1774s0012, Bostr.5022s0034, Bostr.7867s0924, Bostr.0568s0031, Bostr.7867s0792, Bostr.2199s0042, Bostr.19424s0485, Bostr.27895s0056, Bostr.26326s0128, Bostr.12302s0135, Bostr.19424s0759, Bostr.10273s0223, Bostr.10689s0122, Bostr.20505s0002, Bostr.8169s0002, Bostr.2902s0254, Bostr.18473s0023, Bostr.6864s0284, Bostr.2618s0050, Bostr.12659s0345, Bostr.2570s0246, Bostr.7867s0432, Bostr.11568s0047,
Bostr.23794s0141, Bostr.18473s0105, Bostr.28625s0035, Bostr.0597s0107, Bostr.0568s0420, Bostr.18351s0089, Bostr.7867s0366

Regulon: Bostr.26675s0048 targets
